A KEGG organism pathway
Organism: Pimelobacter simplex (Prokaryotes > Bacteria > Actinomycetota > Pimelobacter)
Derived from the reference map by orthology, which does not show that the pathway is active here.

Reactions
  Acetyl-[acyl-carrier protein] + Malonyl-[acyl-carrier protein] => Acetoacetyl-[acp]. Acetyl-[acyl-carrier protein] + Malonyl-[acyl-carrier protein] <=> Acetoacetyl-[acp] + CO2 + Acyl-carrier protein (R04355, EC 2.3.1.179). Catalysed by 3-oxoacyl-[acyl-carrier-protein] synthase II: KR76_18740.
  Acetoacetyl-[acp] <=> (3R)-3-Hydroxybutanoyl-[acyl-carrier protein]. (3R)-3-Hydroxybutanoyl-[acyl-carrier protein] + NADP+ <=> Acetoacetyl-[acp] + NADPH + H+ (R04533, EC 1.1.1.100). Catalysed by 3-oxoacyl-[acyl-carrier protein] reductase: KR76_03875, KR76_08005.
  Butyryl-[acp] + Malonyl-[acyl-carrier protein] => 3-Oxohexanoyl-[acp]. Butyryl-[acp] + Malonyl-[acyl-carrier protein] <=> 3-Oxohexanoyl-[acp] + CO2 + Acyl-carrier protein (R04952, EC 2.3.1.179). Catalysed by 3-oxoacyl-[acyl-carrier-protein] synthase II: KR76_18740.
  3-Oxohexanoyl-[acp] <=> (3R)-3-Hydroxyhexanoyl-[acyl-carrier protein]. (3R)-3-Hydroxyhexanoyl-[acyl-carrier protein] + NADP+ <=> 3-Oxohexanoyl-[acp] + NADPH + H+ (R04953, EC 1.1.1.100). Catalysed by 3-oxoacyl-[acyl-carrier protein] reductase: KR76_03875, KR76_08005.
  Hexanoyl-[acp] + Malonyl-[acyl-carrier protein] => 3-Oxooctanoyl-[acp]. Hexanoyl-[acp] + Malonyl-[acyl-carrier protein] <=> 3-Oxooctanoyl-[acp] + CO2 + Acyl-carrier protein (R04957, EC 2.3.1.179). Catalysed by 3-oxoacyl-[acyl-carrier-protein] synthase II: KR76_18740.
  3-Oxooctanoyl-[acp] <=> (3R)-3-Hydroxyoctanoyl-[acyl-carrier protein]. (3R)-3-Hydroxyoctanoyl-[acyl-carrier protein] + NADP+ <=> 3-Oxooctanoyl-[acp] + NADPH + H+ (R04536, EC 1.1.1.100). Catalysed by 3-oxoacyl-[acyl-carrier protein] reductase: KR76_03875, KR76_08005.
  Octanoyl-[acp] + Malonyl-[acyl-carrier protein] => 3-Oxodecanoyl-[acp]. Octanoyl-[acp] + Malonyl-[acyl-carrier protein] <=> 3-Oxodecanoyl-[acp] + CO2 + Acyl-carrier protein (R04960, EC 2.3.1.179). Catalysed by 3-oxoacyl-[acyl-carrier-protein] synthase II: KR76_18740.
  3-Oxodecanoyl-[acp] <=> (3R)-3-Hydroxydecanoyl-[acyl-carrier protein]. (3R)-3-Hydroxydecanoyl-[acyl-carrier protein] + NADP+ <=> 3-Oxodecanoyl-[acp] + NADPH (R04534, EC 1.1.1.100). Catalysed by 3-oxoacyl-[acyl-carrier protein] reductase: KR76_03875, KR76_08005.
  Decanoyl-[acp] + Malonyl-[acyl-carrier protein] => 3-Oxododecanoyl-[acp]. Decanoyl-[acp] + Malonyl-[acyl-carrier protein] <=> 3-Oxododecanoyl-[acp] + CO2 + Acyl-carrier protein (R04963, EC 2.3.1.179). Catalysed by 3-oxoacyl-[acyl-carrier-protein] synthase II: KR76_18740.
  3-Oxododecanoyl-[acp] <=> (3R)-3-Hydroxydodecanoyl-[acyl-carrier protein]. (3R)-3-Hydroxydodecanoyl-[acyl-carrier protein] + NADP+ <=> 3-Oxododecanoyl-[acp] + NADPH + H+ (R04964, EC 1.1.1.100). Catalysed by 3-oxoacyl-[acyl-carrier protein] reductase: KR76_03875, KR76_08005.
  Dodecanoyl-[acyl-carrier protein] + Malonyl-[acyl-carrier protein] => 3-Oxotetradecanoyl-[acp]. Dodecanoyl-[acyl-carrier protein] + Malonyl-[acyl-carrier protein] <=> 3-Oxotetradecanoyl-[acp] + CO2 + Acyl-carrier protein (R04726, EC 2.3.1.179). Catalysed by 3-oxoacyl-[acyl-carrier-protein] synthase II: KR76_18740.
  3-Oxotetradecanoyl-[acp] <=> (3R)-3-Hydroxytetradecanoyl-[acyl-carrier protein]. (3R)-3-Hydroxytetradecanoyl-[acyl-carrier protein] + NADP+ <=> 3-Oxotetradecanoyl-[acp] + NADPH + H+ (R04566, EC 1.1.1.100). Catalysed by 3-oxoacyl-[acyl-carrier protein] reductase: KR76_03875, KR76_08005.
  Tetradecanoyl-[acp] + Malonyl-[acyl-carrier protein] => 3-Oxohexadecanoyl-[acp]. Tetradecanoyl-[acp] + Malonyl-[acyl-carrier protein] <=> 3-Oxohexadecanoyl-[acp] + CO2 + Acyl-carrier protein (R04968, EC 2.3.1.179). Catalysed by 3-oxoacyl-[acyl-carrier-protein] synthase II: KR76_18740.
  3-Oxohexadecanoyl-[acp] <=> (3R)-3-Hydroxypalmitoyl-[acyl-carrier protein]. (3R)-3-Hydroxypalmitoyl-[acyl-carrier protein] + NADP+ <=> 3-Oxohexadecanoyl-[acp] + NADPH + H+ (R04543, EC 1.1.1.100). Catalysed by 3-oxoacyl-[acyl-carrier protein] reductase: KR76_03875, KR76_08005.
  Acetyl-CoA <=> Malonyl-CoA. ATP + Acetyl-CoA + HCO3- <=> ADP + Orthophosphate + Malonyl-CoA (R00742, EC 6.4.1.2). Catalysed by acetyl-CoA/propionyl-CoA carboxylase carboxyl transferase subunit: KR76_18745.
  Hexadecanoic acid => Palmitoyl-CoA. ATP + Hexadecanoic acid + CoA <=> AMP + Palmitoyl-CoA + Diphosphate (R01280, EC 6.2.1.3). Catalysed by long-chain-fatty-acid---CoA ligase: KR76_00905, KR76_03625, KR76_05675, KR76_09810, KR76_11075, KR76_11785, KR76_17545, KR76_23425.
  Acyl-[acyl-carrier protein] + Malonyl-[acyl-carrier protein] => 3-Oxoacyl-[acyl-carrier protein]. Acyl-[acyl-carrier protein] + Malonyl-[acyl-carrier protein] <=> 3-Oxoacyl-[acyl-carrier protein] + CO2 + Acyl-carrier protein (R02768, EC 2.3.1.179). Catalysed by 3-oxoacyl-[acyl-carrier-protein] synthase II: KR76_18740.
  3-Oxoacyl-[acyl-carrier protein] <=> (3R)-3-Hydroxyacyl-[acyl-carrier protein]. (3R)-3-Hydroxyacyl-[acyl-carrier protein] + NADP+ <=> 3-Oxoacyl-[acyl-carrier protein] + NADPH + H+ (R02767, EC 1.1.1.100). Catalysed by 3-oxoacyl-[acyl-carrier protein] reductase: KR76_03875, KR76_08005.
  Hexadecanoyl-[acp] + Malonyl-[acyl-carrier protein] => 3-Oxostearoyl-[acp]. Hexadecanoyl-[acp] + Malonyl-[acyl-carrier protein] <=> 3-Oxostearoyl-[acp] + Acyl-carrier protein + CO2 (R07762, EC 2.3.1.179). Catalysed by 3-oxoacyl-[acyl-carrier-protein] synthase II: KR76_18740.
  3-Oxostearoyl-[acp] <=> (3R)-3-Hydroxyoctadecanoyl-[acyl-carrier protein]. 3-Oxostearoyl-[acp] + NADPH + H+ <=> (3R)-3-Hydroxyoctadecanoyl-[acyl-carrier protein] + NADP+ (R07763, EC 1.1.1.100). Catalysed by 3-oxoacyl-[acyl-carrier protein] reductase: KR76_03875, KR76_08005.
  Long-chain fatty acid => Long-chain acyl-CoA. ATP + Long-chain fatty acid + CoA <=> AMP + Diphosphate + Long-chain acyl-CoA (R00390, EC 6.2.1.3). Catalysed by long-chain-fatty-acid---CoA ligase: KR76_00905, KR76_03625, KR76_05675, KR76_09810, KR76_11075, KR76_11785, KR76_17545, KR76_23425.

Name of this pathway: Fatty acid biosynthesis - Pimelobacter simplex
KEGG pathway psim00061
Class: Metabolism > Lipid metabolism

Modules complete in this genome
  beta-Oxidation, acyl-CoA synthesis (M00086)
